Organism: Homo sapiens

Predicted complexes listed under this subunit:
1. [this subunit], SLC12A7 [hu.MAP2]
2. SLC12A2, [this subunit], SLC12A4, SLC12A7, SLC4A7 [hu.MAP]

Subunit: SLC12A6